UMP biosynthesis via de novo pathway in [Clostridium] innocuum 2959

Class: Pyrimidine metabolism. Proteins placed by automatic annotation (unreviewed entries).

Sub-pathway: (S)-dihydroorotate from bicarbonate
Step 1 of 3: carbamoyl-phosphate synthase (glutamine-hydrolyzing) (EC 6.3.5.5); glutaminase (EC 3.5.1.2). Genes: carA (HMPREF1094_04280, N9WAE8), carA (HMPREF1094_04274, N9WLY0)
  hydrogencarbonate + L-glutamine + 2 ATP + H2O = carbamoyl phosphate + L-glutamate + 2 ADP + phosphate + 2 H(+) [RHEA:18633]
  L-glutamine + H2O = L-glutamate + NH4(+) [RHEA:15889]
Step 1 of 3: carbamoyl-phosphate synthase (glutamine-hydrolyzing) (EC 6.3.5.5); carbamoyl-phosphate synthase (ammonia) (EC 6.3.4.16). Genes: carB (HMPREF1094_04275, N9WAE2), carB (HMPREF1094_04281, N9WLI1)
  hydrogencarbonate + L-glutamine + 2 ATP + H2O = carbamoyl phosphate + L-glutamate + 2 ADP + phosphate + 2 H(+) [RHEA:18633]
  hydrogencarbonate + NH4(+) + 2 ATP = carbamoyl phosphate + 2 ADP + phosphate + 2 H(+) [RHEA:18029]
Step 2 of 3: aspartate carbamoyltransferase (EC 2.1.3.2). Genes: pyrB (HMPREF1094_04272, N9V205)
  carbamoyl phosphate + L-aspartate = N-carbamoyl-L-aspartate + phosphate + H(+) [RHEA:20013]
Step 3 of 3: dihydroorotase (EC 3.5.2.3). Genes: pyrC (HMPREF1094_04273, N9V1D7)
  (S)-dihydroorotate + H2O = N-carbamoyl-L-aspartate + H(+) [RHEA:24296]

Sub-pathway: orotate from (S)-dihydroorotate (NAD(+) route)
Step 1 of 1: dihydroorotate dehydrogenase (NAD(+)) (EC 1.3.1.14). Genes: pyrD (HMPREF1094_04277, N9V210)
  (S)-dihydroorotate + NAD(+) = orotate + NADH + H(+) [RHEA:13513]
  (S)-dihydroorotate + A = orotate + AH2 [RHEA:18073]

Sub-pathway: UMP from orotate
Step 1 of 2: orotate phosphoribosyltransferase (EC 2.4.2.10). Genes: pyrE (HMPREF1094_04279, N9WLY5)
  orotidine 5'-phosphate + diphosphate = orotate + 5-phospho-alpha-D-ribose 1-diphosphate [RHEA:10380]
Step 2 of 2: orotidine-5'-phosphate decarboxylase (EC 4.1.1.23). Genes: pyrF (HMPREF1094_04278, N9V1E2)
  orotidine 5'-phosphate + H(+) = UMP + CO2 [RHEA:11596]

Not placed at a step:
Other members. Genes: pyrK (HMPREF1094_04276, N9WLH7)
